A KEGG organism pathway
Organism: Selaginella moellendorffii (Eukaryotes > Plants > other Vascular plants > Ferns)
The steps and any description are KEGG's general ones. This genome's genes are matched to them by orthology.

Reaction sequence 1:
Step 1: L-Tyrosine <=> 3-(4-Hydroxyphenyl)pyruvate. L-Tyrosine + 2-Oxoglutarate <=> 3-(4-Hydroxyphenyl)pyruvate + L-Glutamate (R00734, EC 2.6.1.1, 2.6.1.9). Catalysed by aspartate aminotransferase, chloroplastic: SELMODRAFT_173087, SELMODRAFT_236735; histidinol-phosphate aminotransferase: EMB2196-2 (SELMODRAFT_163467), EMB2196-1 (SELMODRAFT_86787); aspartate aminotransferase, cytoplasmic: SELMODRAFT_184818, SELMODRAFT_235954; aspartate aminotransferase, mitochondrial: SELMODRAFT_403682, SELMODRAFT_83150; bifunctional aspartate aminotransferase and glutamate/aspartate-prephenate aminotransferase: SELMODRAFT_143343, SELMODRAFT_234146.
Step 2: 3-(4-Hydroxyphenyl)pyruvate => Homogentisate. 3-(4-Hydroxyphenyl)pyruvate + Oxygen <=> Homogentisate + CO2 (R02521, EC 1.13.11.27). Catalysed by 4-hydroxyphenylpyruvate dioxygenase: SELMODRAFT_161008, SELMODRAFT_165961, SELMODRAFT_174278, SELMODRAFT_91092.
Step 3: Homogentisate => 4-Maleylacetoacetate. Homogentisate + Oxygen <=> 4-Maleylacetoacetate (R02519, EC 1.13.11.5). Catalysed by homogentisate 1,2-dioxygenase: SELMODRAFT_151052, SELMODRAFT_267178.
Step 4: 4-Maleylacetoacetate <=> 4-Fumarylacetoacetate (R03181, EC 5.2.1.2). Catalysed by maleylacetoacetate isomerase: SELMODRAFT_170109, SELMODRAFT_271365, SELMODRAFT_272014, SELMODRAFT_272100.
Step 5: 4-Fumarylacetoacetate => Acetoacetate + Fumarate. Acetoacetate + Fumarate <=> 4-Fumarylacetoacetate + H2O (R01364, EC 3.7.1.2). Catalysed by fumarylacetoacetase: SELMODRAFT_172914, SELMODRAFT_96969.

Further reactions:
* 3,4-Dihydroxy-L-phenylalanine => Dopamine. 3,4-Dihydroxy-L-phenylalanine <=> Dopamine + CO2 (R02080, EC 4.1.1.28). Catalysed by aromatic-L-amino-acid/L-tryptophan decarboxylase: TYDC5-2 (SELMODRAFT_169665), TYDC5-1 (SELMODRAFT_84876).
* L-Tyrosine => 3,4-Dihydroxy-L-phenylalanine. Oxygen + 2 L-Tyrosine <=> 2 3,4-Dihydroxy-L-phenylalanine (R00031, EC 1.10.3.1). Catalysed by polyphenol oxidase: SELMODRAFT_101213, SELMODRAFT_116300, SELMODRAFT_11755, SELMODRAFT_132508, SELMODRAFT_164684, SELMODRAFT_170754, SELMODRAFT_175858, SELMODRAFT_175861, SELMODRAFT_178277, SELMODRAFT_178281, SELMODRAFT_185154, SELMODRAFT_230787, SELMODRAFT_429255, SELMODRAFT_94153.
* 3,4-Dihydroxy-L-phenylalanine => Dopaquinone. Oxygen + 2 3,4-Dihydroxy-L-phenylalanine <=> 2 Dopaquinone + 2 H2O (R00045, EC 1.10.3.1). Catalysed by polyphenol oxidase: SELMODRAFT_101213, SELMODRAFT_116300, SELMODRAFT_11755, SELMODRAFT_132508, SELMODRAFT_164684, SELMODRAFT_170754, SELMODRAFT_175858, SELMODRAFT_175861, SELMODRAFT_178277, SELMODRAFT_178281, SELMODRAFT_185154, SELMODRAFT_230787, SELMODRAFT_429255, SELMODRAFT_94153.
* 3,4-Dihydroxyphenylacetate => Homovanillate. S-Adenosyl-L-methionine + 3,4-Dihydroxyphenylacetate <=> S-Adenosyl-L-homocysteine + Homovanillate (R03304, EC 2.1.1.6). Catalysed by catechol O-methyltransferase: SELMODRAFT_110441, SELMODRAFT_128236, SELMODRAFT_450883, SELMODRAFT_92673.
* L-Tyrosine => Tyramine. L-Tyrosine <=> Tyramine + CO2 (R00736, EC 4.1.1.28). Catalysed by aromatic-L-amino-acid/L-tryptophan decarboxylase: TYDC5-2, TYDC5-1.
* Tyramine => 4-Hydroxyphenylacetaldehyde. Tyramine + H2O + Oxygen <=> 4-Hydroxyphenylacetaldehyde + Ammonia + Hydrogen peroxide (R02382, EC 1.4.3.21). Catalysed by primary-amine oxidase: SELMODRAFT_121227, SELMODRAFT_123165, SELMODRAFT_153358, SELMODRAFT_443642.
* 3-Fumarylpyruvate => Pyruvate + Fumarate. 3-Fumarylpyruvate + H2O <=> Fumarate + Pyruvate (R01085, EC 3.7.1.5). Catalysed by acylpyruvate hydrolase: SELMODRAFT_108260, SELMODRAFT_439713.
* L-Tyrosine => Dopaquinone. 3,4-Dihydroxy-L-phenylalanine + L-Tyrosine + Oxygen <=> Dopaquinone + 3,4-Dihydroxy-L-phenylalanine + H2O (R02078, EC 1.10.3.1). Catalysed by polyphenol oxidase: SELMODRAFT_101213, SELMODRAFT_116300, SELMODRAFT_11755, SELMODRAFT_132508, SELMODRAFT_164684, SELMODRAFT_170754, SELMODRAFT_175858, SELMODRAFT_175861, SELMODRAFT_178277, SELMODRAFT_178281, SELMODRAFT_185154, SELMODRAFT_230787, SELMODRAFT_429255, SELMODRAFT_94153.
* 3-(4-Hydroxyphenyl)pyruvate <=> 2-Hydroxy-3-(4-hydroxyphenyl)propenoate (R03342, EC 5.3.2.1). Catalysed by phenylpyruvate tautomerase: SELMODRAFT_117499, SELMODRAFT_147673, SELMODRAFT_76736.
* Dopamine => 3,4-Dihydroxyphenylacetaldehyde. Dopamine + H2O + Oxygen <=> 3,4-Dihydroxyphenylacetaldehyde + Ammonia + Hydrogen peroxide (R04300, EC 1.4.3.21). Catalysed by primary-amine oxidase: SELMODRAFT_121227, SELMODRAFT_123165, SELMODRAFT_153358, SELMODRAFT_443642.
* Dopamine => 3-Methoxytyramine. S-Adenosyl-L-methionine + Dopamine <=> S-Adenosyl-L-homocysteine + 3-Methoxytyramine (R04301, EC 2.1.1.6). Catalysed by catechol O-methyltransferase: SELMODRAFT_110441, SELMODRAFT_128236, SELMODRAFT_450883, SELMODRAFT_92673.
* 3,4-Dihydroxymandelate <=> 3-Methoxy-4-hydroxymandelate. S-Adenosyl-L-methionine + 3,4-Dihydroxymandelate <=> S-Adenosyl-L-homocysteine + 3-Methoxy-4-hydroxymandelate (R04887, EC 2.1.1.6). Catalysed by catechol O-methyltransferase: SELMODRAFT_110441, SELMODRAFT_128236, SELMODRAFT_450883, SELMODRAFT_92673.
* L-Noradrenaline => L-Normetanephrine. S-Adenosyl-L-methionine + L-Noradrenaline <=> S-Adenosyl-L-homocysteine + L-Normetanephrine (R02534, EC 2.1.1.6). Catalysed by catechol O-methyltransferase: SELMODRAFT_110441, SELMODRAFT_128236, SELMODRAFT_450883, SELMODRAFT_92673.
* L-Adrenaline => L-Metanephrine. S-Adenosyl-L-methionine + L-Adrenaline <=> S-Adenosyl-L-homocysteine + L-Metanephrine (R02920, EC 2.1.1.6). Catalysed by catechol O-methyltransferase: SELMODRAFT_110441, SELMODRAFT_128236, SELMODRAFT_450883, SELMODRAFT_92673.
* 3,4-Dihydroxyphenylethyleneglycol <=> 3,4-Dihydroxymandelaldehyde. 3,4-Dihydroxyphenylethyleneglycol + NAD+ <=> 3,4-Dihydroxymandelaldehyde + NADH + H+ (R04880, EC 1.1.1.1). Catalysed by S-(hydroxymethyl)glutathione dehydrogenase / alcohol dehydrogenase: SELMODRAFT_109935, SELMODRAFT_118490, SELMODRAFT_149322, SELMODRAFT_164856, SELMODRAFT_171901, SELMODRAFT_236308; alcohol dehydrogenase class-P: SELMODRAFT_145705, SELMODRAFT_175237, SELMODRAFT_232628, SELMODRAFT_236309, SELMODRAFT_412432, SELMODRAFT_412976, SELMODRAFT_89583.
* 3,4-Dihydroxyphenylethyleneglycol => 3-Methoxy-4-hydroxyphenylethyleneglycol. S-Adenosyl-L-methionine + 3,4-Dihydroxyphenylethyleneglycol <=> S-Adenosyl-L-homocysteine + 3-Methoxy-4-hydroxyphenylethyleneglycol (R04881, EC 2.1.1.6). Catalysed by catechol O-methyltransferase: SELMODRAFT_110441, SELMODRAFT_128236, SELMODRAFT_450883, SELMODRAFT_92673.

This pathway is Tyrosine metabolism - Selaginella moellendorffii.
KEGG pathway smo00350
Class: Metabolism > Amino acid metabolism
